Betaine biosynthesis via choline pathway in Pseudomonas saponiphila

Class: Amine and polyamine biosynthesis. Proteins placed by automatic annotation (unreviewed entries).

Sub-pathway: betaine from betaine aldehyde
Step 1 of 1: betaine-aldehyde dehydrogenase (EC 1.2.1.8); choline dehydrogenase (EC 1.1.99.1). Genes: betA (SAMN05216178_0234, A0A1H4JA83)
  betaine aldehyde + NAD(+) + H2O = glycine betaine + NADH + 2 H(+) [RHEA:15305]
  choline + A = betaine aldehyde + AH2 [RHEA:17433]
Step 1 of 1: betaine-aldehyde dehydrogenase (EC 1.2.1.8). Genes: betB (SAMN05216178_0235, A0A1H4JAZ7)
  betaine aldehyde + NAD(+) + H2O = glycine betaine + NADH + 2 H(+) [RHEA:15305]
  betaine aldehyde + NADP(+) + H2O = glycine betaine + NADPH + 2 H(+) [RHEA:30067]

Not placed at a step:
Other members. Genes: betI (SAMN05216178_0236, A0A1H4JAT8)
